Upstream protein: WNT8A
Organism: Homo sapiens
Modification: phosphorylation
Evidence: text mining, prediction, high-throughput screens or automatic expansion of pathway diagrams; not curated as such by hand; the effect may be indirect
Protein name: Protein Wnt-8a

Proteins and sites reported downstream:
- LRP6: Ser1490 [REACH, Sparser; PMID 24316074]